# Vancomycin resistance - Neochlamydia sp. S13
KEGG pathway ney01502
Organism: Neochlamydia sp. S13 (Prokaryotes > Bacteria > Chlamydiota > Neochlamydia)
Derived from the reference map by orthology, which does not show that the pathway is active here.
Class: Human Diseases > Drug resistance: antimicrobial

Vancomycin (VCM) is a glycopeptide antibiotic agent that inhibits the synthesis of peptidolgycan in the production of bacterial cell walls. It is active in most Gram-positive bacteria and acts by binding to the D-Ala-D-Ala C-terminus of pentapeptide, thus blocking the addition of subunits to the peptidoglycan backbone. The resistance to VCM was first described among enterococci in the late 1980s in Europe. Subsequently, vancomycin-resistant enteococci (VRE) have been observed in many countries. The genes encoding resistance are carried on plasmids that can tranfer themselves from cell to cell and on tranponsons that can jump from plamids to the chromosome. Up to now, at least six resistance operon types are characterized, namely VanA, VanB, VanC, VanD, VanE and VanG. The VanA and VanB operons are detected on plasmids or in the chromosome, whereas the rest are found in the chromosome. In addition, Streptomyces, which is non-pathogenic, non-glycopeptide-producing actinomycete, also shows high-level resistance to VCM. In Streptomyces, novel genes (vanK and vanJ) are characterized with no counterparts found in the resistance clusters of pathogenic bacteria. The expression of vancomycin resistance pathway is induced by the VanS-VanR two component system, and D-Ala-D-Lac or D-Ala-D-Ser dipsipeptides are formed in place of D-Ala-D-Ala dipeptide. Thus, VCM cannot bind to pentadepsipeptide[D-Lac] or pentadepsipeptide[D-Ser]. The D-Ala-D-Lac variation shows high levels of resistance to VCM, especially in VanA type, wheras the D-Ala-D-Ser variation shows low levels of resistance. The modified pepidoglycan can interact with cross-linking enzymes (PBPs), thus cell wall is successfully formed.

## Genes
- NCS13_1_1073: Bifunctional enzyme MurC/Ddl [K01921; EC 6.3.2.4]
- NCS13_1_1022: Putative alanine racemase [K01798; EC 5.1.1.1, 6.3.2.10]
- NCS13_2_0016: UDP-N-acetylmuramoyl-tripeptide--D-alanyl-D-alanine ligase [K01929; EC 6.3.2.10]
- NCS13_2_0015: phospho-N-acetylmuramoyl-pentapeptide-transferase mraY [K01000; EC 2.7.8.13]
- NCS13_1_1074: UDP-N-acetylglucosamine--N-acetylmuramyl-(pentapeptide) pyrophosphoryl-undecaprenol N-acetylglucosamine transferase [K02563; EC 2.4.1.227]
- NCS13_2_0005: UDP-N-acetylglucosamine--N-acetylmuramyl-(pentapeptide) pyrophosphoryl-undecaprenol N-acetylglucosamine transferase [K02563; EC 2.4.1.227]
